A KEGG organism pathway
Organism: Acinetobacter ursingii (Prokaryotes > Bacteria > other Gammaproteobacteria > Acinetobacter)
Derived from the reference map by orthology, which does not show that the pathway is active here.
Only part of this genome's gene assignments is listed here.

[Genes]
* URS_1910: RNA polymerase primary sigma factor [K03086]
* URS_0230: RNA polymerase sigma-54 factor [K03092]

The pathway described above: Flagellar assembly - Acinetobacter ursingii
KEGG pathway aug02040
Class: Cellular Processes > Cell motility
